Organism: Oryza brachyantha
Source: MapMan bin assignment (PLAZA 5.0)

Genes assigned to this bin (9):
OB01G45180, OB02G35430, OB03G11510, OB04G29840, OB05G27200, OB07G23850, OB09G17870, OB09G25600, OB10G24240

MapMan bin: Chromatin organisation > chromatin structure > DNA wrapping > histone (H4)
Identifier: 12.1.1.4
Parent bin: Chromatin organisation > chromatin structure > DNA wrapping
